superpathway of acetyl-CoA biosynthesis

Organism: Arabidopsis thaliana Ler
Source: LerCyc enzyme list, placed on PMN pathways by enzyme name (computationally predicted pathway/genome database)

Reaction steps:
[acetyl-CoA biosynthesis III (from citrate)]
1. citrate + coenzyme A + ATP => oxaloacetate + acetyl-CoA + phosphate + ADP (EC 2.3.3.8; ATP-CITRATE-PRO-S--LYASE-RXN)
   enzyme: ATP-citrate synthase, encoded by GENE-AXX17_AT5G48220, GENE-AXX17_AT1G10810, GENE-AXX17_AT1G53920, GENE-AXX17_AT1G09340, GENE-AXX17_AT3G06470
[pyruvate decarboxylation to acetyl CoA]
2. coenzyme A + a [pyruvate dehydrogenase E2 protein] N6-S-acetyldihydrolipoyl-L-lysine => acetyl-CoA + a [pyruvate dehydrogenase E2 protein] N6-dihydrolipoyl-L-lysine (EC 2.3.1.12; RXN0-1133)
   enzyme: lipoate acetyltransferase, encoded by GENE-AXX17_AT1G48680, GENE-AXX17_AT3G14420, GENE-AXX17_AT1G35370, GENE-AXX17_AT3G46630, GENE-AXX17_AT3G27940
   follows step 4
3. a [pyruvate dehydrogenase E2 protein] N6-dihydrolipoyl-L-lysine + NAD+ => a [pyruvate dehydrogenase E2 protein] N6-lipoyl-L-lysine + NADH + H+ (EC 1.8.1.4; RXN0-1132)
   enzyme: dihydrolipoamide dehydrogenase, encoded by GENE-AXX17_AT1G42080, GENE-AXX17_AT4G18960, GENE-AXX17_AT3G18170, GENE-AXX17_AT3G17830
4. pyruvate + a [pyruvate dehydrogenase E2 protein] N6-lipoyl-L-lysine + H+ => a [pyruvate dehydrogenase E2 protein] N6-S-acetyldihydrolipoyl-L-lysine + CO2 (EC 1.2.4.1; RXN0-1134)
   enzyme: pyruvate:[dihydrolipoyllysine-residue acetyltransferase]-lipoyllysine 2-oxidoreductase, encoded by GENE-AXX17_AT1G00090, GENE-AXX17_AT5G49650, GENE-AXX17_AT1G30520, GENE-AXX17_AT1G53000, GENE-AXX17_AT1G25400, GENE-AXX17_AT2G31140

Genes (20): GENE-AXX17_AT5G48220, GENE-AXX17_AT1G10810, GENE-AXX17_AT1G53920, GENE-AXX17_AT1G09340, GENE-AXX17_AT3G06470, GENE-AXX17_AT1G48680, GENE-AXX17_AT3G14420, GENE-AXX17_AT1G35370, GENE-AXX17_AT3G46630, GENE-AXX17_AT3G27940, GENE-AXX17_AT1G42080, GENE-AXX17_AT4G18960, GENE-AXX17_AT3G18170, GENE-AXX17_AT3G17830, GENE-AXX17_AT1G00090, GENE-AXX17_AT5G49650, GENE-AXX17_AT1G30520, GENE-AXX17_AT1G53000, GENE-AXX17_AT1G25400, GENE-AXX17_AT2G31140

Identifier: PWY-5173
Pathway class: Acetyl-CoA Biosynthesis
Sub-pathways: acetyl-CoA biosynthesis III (from citrate); pyruvate decarboxylation to acetyl CoA
Linked pathways: pyruvate -> Calvin-Benson-Bassham cycle -> glycolysis IV (plant cytosol)
Evidence in the reference record: curator inference

Summary (from the reference record of this pathway):
Acetyl-CoA is a central metabolite that plays important roles in many aspects of metabolism. In plant cells, there are at least four distinct acetyl-CoA pools in different subcellular compartments, the cytosol, the mitochondrion, the plastid, and the microbody. Each pool is used in the biosynthesis of distinct metabolites in the corresponding subcellular location. The cytosolic acetyl-CoAs are substrates for the synthesis of many secondary metabolites including flavonoids and terpenoids, and very long chain fatty acids which are themselves substrates for storage lipids and cuticle waxes. The mitochondrial acetyl-CoAs feed into the TCA cycle for the generation of energy and reducing power. The plastid acetyl-CoAs serve as precursors of de novo fatty acid biosynthesis. In the glyoxysome, acetyl-CoAs generated from the breakdown of storage lipids are converted to carbohydrates via the glyoxylate cycle and gluconeogenesis. Research advances in the recent years have addressed questions concerning where the individual acetyl-CoA pools are made from, especially for the mitochondrial, plastid and cytosolic pools. In the mitochondrion and plastid, acetyl-CoA is derived from pyruvate by pyruvate dehydrogenase complex composed of three enzyme activities, pyruvate dehydrogenase, dihydrolipoyl acetyltransferase, and dihydrolipoyl dehydrogenase. Pyruvate is generated from glycolysis in the cytosol which then enters the mitochondrion. In the plastid, pyruvate is generated from the Calvin cycle. Plants have two forms of pyruvate dehydrogenase complex, one in the plastid and the other in the mitochondrion. The two complexes differ in many aspects of enzyme characteristics and regulations. In the cytosol, acetyl-CoA is generated from citrate, which itself is derived from the TCA cycle and exported out of the mitochondrion. The conversion of citrate to acetyl-CoA is catalyzed by citrate-ATP lyase. This enzyme activity has only been detected in plants and vertebrates.
